Hopanoid biosynthesis in Catenulispora acidiphila DSM 44928

Class: Secondary metabolite biosynthesis. Proteins placed by automatic annotation (unreviewed entries).

Other members. Genes: Caci_6664 (C7Q017)
